# beta-Alanine metabolism - Marinomonas sp. MWYL1
KEGG pathway mmw00410
Organism: Marinomonas sp. MWYL1 (Prokaryotes > Bacteria > other Gammaproteobacteria > Marinomonas)
Genes are placed on KEGG's reference pathway by orthology. The organism may not use every step.
Class: Metabolism > Metabolism of other amino acids

Reactions
Propenoyl-CoA <=> 3-Hydroxypropionyl-CoA. 3-Hydroxypropionyl-CoA <=> Propenoyl-CoA + H2O (R03045, EC 4.2.1.17). Catalysed by enoyl-CoA hydratase: Mmwyl1_3101; 3-hydroxyacyl-CoA dehydrogenase / enoyl-CoA hydratase / 3-hydroxybutyryl-CoA epimerase / enoyl-CoA isomerase: Mmwyl1_1578.
3-Oxopropanoate => Acetyl-CoA. 3-Oxopropanoate + CoA + NAD+ <=> Acetyl-CoA + CO2 + NADH + H+ (R00705, EC 1.2.1.18, 1.2.1.27). Catalysed by malonate-semialdehyde dehydrogenase (acetylating) / methylmalonate-semialdehyde dehydrogenase: Mmwyl1_1597, Mmwyl1_3349, Mmwyl1_3662, dddC (Mmwyl1_4044).
3-Oxopropanoate => Acetyl-CoA. 3-Oxopropanoate + CoA + NADP+ <=> Acetyl-CoA + CO2 + NADPH + H+ (R00706, EC 1.2.1.18). Catalysed by malonate-semialdehyde dehydrogenase (acetylating) / methylmalonate-semialdehyde dehydrogenase: Mmwyl1_1597, Mmwyl1_3349, Mmwyl1_3662, dddC.
3-Oxopropanoate <=> beta-Alanine. L-Alanine + 3-Oxopropanoate <=> Pyruvate + beta-Alanine (R00907, EC 2.6.1.18). Catalysed by beta-alanine--pyruvate transaminase: Mmwyl1_1538.
beta-Alanine <=> 3-Oxopropanoate. beta-Alanine + 2-Oxoglutarate <=> 3-Oxopropanoate + L-Glutamate (R00908, EC 2.6.1.19). Catalysed by 4-aminobutyrate aminotransferase / (S)-3-amino-2-methylpropionate transaminase / 5-aminovalerate transaminase: Mmwyl1_0047.
beta-Alanine => Pantothenate. ATP + (R)-Pantoate + beta-Alanine <=> AMP + Diphosphate + Pantothenate (R02473, EC 6.3.2.1). Catalysed by pantoate--beta-alanine ligase: Mmwyl1_4017.
L-Aspartate => beta-Alanine. L-Aspartate <=> beta-Alanine + CO2 (R00489, EC 4.1.1.11). Catalysed by aspartate 1-decarboxylase: Mmwyl1_1263.
Malonyl-CoA => Acetyl-CoA. Malonyl-CoA <=> Acetyl-CoA + CO2 (R00233, EC 4.1.1.9). Catalysed by malonyl-CoA decarboxylase: Mmwyl1_3835.
3-Ureidopropionate <=> beta-Alanine. 3-Ureidopropionate + H2O <=> beta-Alanine + CO2 + Ammonia (R00905, EC 3.5.1.6). Catalysed by beta-ureidopropionase / N-carbamoyl-L-amino-acid hydrolase: Mmwyl1_3207.
3-Aminopropanal => beta-Alanine. 3-Aminopropanal + NAD+ + H2O <=> beta-Alanine + NADH + H+ (R00904, EC 1.2.1.3). Catalysed by aldehyde dehydrogenase (NAD+): Mmwyl1_3077, Mmwyl1_4166.
4-Aminobutyraldehyde => 4-Aminobutanoate. 4-Aminobutyraldehyde + NAD+ + H2O <=> 4-Aminobutanoate + NADH + H+ (R02549, EC 1.2.1.3). Catalysed by aldehyde dehydrogenase (NAD+): Mmwyl1_3077, Mmwyl1_4166.
